# Amino sugar and nucleotide sugar metabolism - Pseudomonas mandelii
KEGG pathway pman00520
Organism: Pseudomonas mandelii (Prokaryotes > Bacteria > other Gammaproteobacteria > Pseudomonas)
The steps and any description are KEGG's general ones. This genome's genes are matched to them by orthology.
Class: Metabolism > Glycan biosynthesis and metabolism

UDP-MurNAc biosynthesis, Fru-6P => UDP-MurNAc (module M00995, complete in this genome)
(1) D-Fructose 6-phosphate => D-Glucosamine 6-phosphate. L-Glutamine + D-Fructose 6-phosphate <=> L-Glutamate + D-Glucosamine 6-phosphate (R00768, EC 2.6.1.16). Catalysed by glutamine---fructose-6-phosphate transaminase (isomerizing): OU5_2393, glmS (OU5_3466).
(2) D-Glucosamine 6-phosphate <=> alpha-D-Glucosamine 1-phosphate. alpha-D-Glucosamine 1-phosphate <=> D-Glucosamine 6-phosphate (R02060, EC 5.4.2.10). Catalysed by phosphoglucosamine mutase: glmM (OU5_2636).
(3) alpha-D-Glucosamine 1-phosphate => N-Acetyl-alpha-D-glucosamine 1-phosphate. Acetyl-CoA + alpha-D-Glucosamine 1-phosphate <=> CoA + N-Acetyl-alpha-D-glucosamine 1-phosphate (R05332, EC 2.3.1.157). Catalysed by bifunctional UDP-N-acetylglucosamine pyrophosphorylase / glucosamine-1-phosphate N-acetyltransferase: glmU (OU5_3464).
(4) N-Acetyl-alpha-D-glucosamine 1-phosphate => UDP-N-acetyl-alpha-D-glucosamine. UTP + N-Acetyl-alpha-D-glucosamine 1-phosphate <=> Diphosphate + UDP-N-acetyl-alpha-D-glucosamine (R00416, EC 2.7.7.23). Catalysed by bifunctional UDP-N-acetylglucosamine pyrophosphorylase / glucosamine-1-phosphate N-acetyltransferase: glmU.
(5) UDP-N-acetyl-alpha-D-glucosamine => UDP-N-acetyl-3-(1-carboxyvinyl)-D-glucosamine. Phosphoenolpyruvate + UDP-N-acetyl-alpha-D-glucosamine <=> UDP-N-acetyl-3-(1-carboxyvinyl)-D-glucosamine + Orthophosphate (R00660, EC 2.5.1.7). Catalysed by UDP-N-acetylglucosamine 1-carboxyvinyltransferase: murA (OU5_2536).
(6) UDP-N-acetyl-3-(1-carboxyvinyl)-D-glucosamine => UDP-N-acetylmuramate. UDP-N-acetylmuramate + NAD+ <=> UDP-N-acetyl-3-(1-carboxyvinyl)-D-glucosamine + NADH + H+ (R03191, EC 1.3.1.98). Catalysed by UDP-N-acetylmuramate dehydrogenase: murB (OU5_1816). Alternatively: UDP-N-acetylmuramate + NADP+ <=> UDP-N-acetyl-3-(1-carboxyvinyl)-D-glucosamine + NADPH + H+ (R03192, EC 1.3.1.98). Catalysed by UDP-N-acetylmuramate dehydrogenase: murB.

UDP-MurNAc biosynthesis, anhMurNAc => UDP-MurNAc (module M00996, complete in this genome)
(1) 1,6-Anhydro-N-acetyl-beta-muramate => N-Acetylmuramic acid 6-phosphate. ATP + 1,6-Anhydro-N-acetyl-beta-muramate + H2O <=> ADP + N-Acetylmuramic acid 6-phosphate (R12755, EC 2.7.1.170). Catalysed by anhydro-N-acetylmuramic acid kinase: anmK (OU5_4076).
(2) N-Acetylmuramic acid 6-phosphate => N-Acetylmuramate. N-Acetylmuramic acid 6-phosphate + H2O <=> N-Acetylmuramate + Orthophosphate (R11785, EC 3.1.3.105). Catalysed by N-acetyl-D-muramate 6-phosphate phosphatase: OU5_1725.
(3) N-Acetylmuramate => N-Acetylmuramic acid alpha-1-phosphate. N-Acetylmuramate + ATP <=> N-Acetylmuramic acid alpha-1-phosphate + ADP (R11024, EC 2.7.1.221). Catalysed by N-acetylmuramate 1-kinase: OU5_4045.
(4) N-Acetylmuramic acid alpha-1-phosphate => UDP-N-acetylmuramate. N-Acetylmuramic acid alpha-1-phosphate + UTP <=> UDP-N-acetylmuramate + Diphosphate (R11025, EC 2.7.7.99). Catalysed by N-acetyl-alpha-D-muramate 1-phosphate uridylyltransferase: OU5_4046.

UDP-Glc biosynthesis, Glc => UDP-Glc (module M00549, complete in this genome)
(1) alpha-D-Glucose => alpha-D-Glucose 6-phosphate. ATP + alpha-D-Glucose <=> ADP + alpha-D-Glucose 6-phosphate (R01786, EC 2.7.1.2). Catalysed by glucokinase: OU5_4906.
(2) alpha-D-Glucose 6-phosphate <=> D-Glucose 1-phosphate. D-Glucose 1-phosphate <=> alpha-D-Glucose 6-phosphate (R00959, EC 5.4.2.2). Catalysed by phosphoglucomutase: OU5_0336; phosphomannomutase / phosphoglucomutase: OU5_3610.
(3) D-Glucose 1-phosphate <=> UDP-glucose. UTP + D-Glucose 1-phosphate <=> Diphosphate + UDP-glucose (R00289, EC 2.7.7.9). Catalysed by UTP--glucose-1-phosphate uridylyltransferase: galU (OU5_0181), OU5_5518.

GDP-Man biosynthesis, Fru-6P => GDP-Man (module M01000, complete in this genome)
(1) D-Fructose 6-phosphate <=> D-Mannose 6-phosphate. D-Mannose 6-phosphate <=> D-Fructose 6-phosphate (R00772, EC 5.3.1.8). Catalysed by mannose-1-phosphate guanylyltransferase / mannose-6-phosphate isomerase: OU5_2458, OU5_3476.
(2) D-Mannose 6-phosphate <=> D-Mannose 1-phosphate (R01818, EC 5.4.2.8). Catalysed by phosphomannomutase / phosphoglucomutase: OU5_3610.
(3) D-Mannose 1-phosphate <=> GDP-mannose. GTP + D-Mannose 1-phosphate <=> Diphosphate + GDP-mannose (R00885, EC 2.7.7.13). Catalysed by mannose-1-phosphate guanylyltransferase / mannose-6-phosphate isomerase: OU5_2458, OU5_3476.

UDP-GlcA/GalA biosynthesis, UDP-Glc => UDP-GlcA => UDP-GalA (module M00999, complete in this genome)
(1) UDP-glucose => UDP-glucuronate. UDP-glucose + H2O + 2 NAD+ <=> UDP-glucuronate + 2 NADH + 2 H+ (R00286, EC 1.1.1.22). Catalysed by UDPglucose 6-dehydrogenase: OU5_0516, OU5_5840.
(2) UDP-glucuronate <=> UDP-D-galacturonate (R01385, EC 5.1.3.6). Catalysed by UDP-glucuronate 4-epimerase: OU5_5839.

Further reactions
* UDP-glucose <=> UDP-alpha-D-galactose (R00291, EC 5.1.3.2). Catalysed by UDP-glucose 4-epimerase: OU5_2714, OU5_4150, OU5_5519.
* UDP-N-acetyl-alpha-D-glucosamine <=> UDP-N-acetyl-D-mannosamine (R00420, EC 5.1.3.14). Catalysed by UDP-N-acetylglucosamine 2-epimerase (non-hydrolysing): OU5_1026.
* Chitin => N-Acetyl-D-glucosamine. Chitin + H2O <=> N-Acetyl-D-glucosamine + Chitin (R01206, EC 3.2.1.14). Catalysed by chitinase: OU5_1148.
* N-Acetyl-D-glucosamine 6-phosphate => D-Glucosamine 6-phosphate. N-Acetyl-D-glucosamine 6-phosphate + H2O <=> D-Glucosamine 6-phosphate + Acetate (R02059, EC 3.5.1.25). Catalysed by N-acetylglucosamine-6-phosphate deacetylase: OU5_2392.
* N-Acetyl-D-glucosamine => N-Acetyl-D-glucosamine 6-phosphate. Protein N(pi)-phospho-L-histidine + N-Acetyl-D-glucosamine <=> Protein histidine + N-Acetyl-D-glucosamine 6-phosphate (R05199, EC 2.7.1.193). Catalysed by N-acetylglucosamine PTS system EIICBA or EIICB component: OU5_2395.
* N-Acetyl-D-glucosamine => N-Acetyl-alpha-D-glucosamine 1-phosphate. N-Acetyl-D-glucosamine + ATP <=> N-Acetyl-alpha-D-glucosamine 1-phosphate + ADP (R08968, EC 2.7.1.162, 2.7.1.-). Catalysed by N-acetylmuramate 1-kinase: OU5_4045.
* Chitin => Chitobiose. Chitin + H2O <=> Chitobiose + Chitin (R02334, EC 3.2.1.14). Catalysed by chitinase: OU5_1148.
* Chitobiose => N-Acetyl-D-glucosamine. Chitobiose + H2O <=> 2 N-Acetyl-D-glucosamine (R00022, EC 3.2.1.52). Catalysed by beta-N-acetylhexosaminidase: OU5_5480.
* alpha-D-Glucose 6-phosphate <=> beta-D-Fructose 6-phosphate (R02740, EC 5.3.1.9). Catalysed by glucose-6-phosphate isomerase: pgi (OU5_4373).
* alpha-D-Glucose 6-phosphate <=> D-Fructose 6-phosphate (R13199, EC 5.3.1.9). Catalysed by glucose-6-phosphate isomerase: pgi.
* D-Glucose 1-phosphate <=> CDP-glucose. CTP + D-Glucose 1-phosphate <=> Diphosphate + CDP-glucose (R00956, EC 2.7.7.33). Catalysed by glucose-1-phosphate cytidylyltransferase: OU5_5126.
* D-Glucose 1-phosphate => dTDP-glucose. dTTP + D-Glucose 1-phosphate <=> Diphosphate + dTDP-glucose (R02328, EC 2.7.7.24). Catalysed by glucose-1-phosphate thymidylyltransferase: rfbA (OU5_3184).
* GDP-mannose => GDP-D-mannuronate. GDP-mannose + H2O + 2 NAD+ <=> GDP-D-mannuronate + 2 NADH + 2 H+ (R00880, EC 1.1.1.132). Catalysed by GDP-mannose 6-dehydrogenase: OU5_2447.
* D-Fructose => D-Fructose 6-phosphate. ATP + D-Fructose <=> ADP + D-Fructose 6-phosphate (R00760, EC 2.7.1.4). Catalysed by fructokinase: OU5_0307.

Compounds on the reference map, across all species
UDP-glucose; D-Glucose; UDP-N-acetyl-alpha-D-glucosamine; UDP-alpha-D-galactose; D-Fructose 6-phosphate; D-Fructose; GDP-mannose; D-Glucose 1-phosphate; N-Acetyl-D-glucosamine; D-Mannose; UDP-glucuronate; D-Xylose; UDP-D-xylose; D-Glucuronate; UDP-N-acetyl-D-galactosamine; D-Arabinose; L-Arabinose; alpha-D-Glucose; D-Mannose 6-phosphate; GDP-L-fucose; D-Glucosamine; D-Galacturonate; D-Glucosamine 6-phosphate; N-Acetyl-D-glucosamine 6-phosphate; GDP-glucose; alpha-D-Galactose 1-phosphate; Chitin; ADP-glucose; CDP-glucose; UDP-D-galacturonate; D-Mannose 1-phosphate; N-Acetyl-D-mannosamine; alpha-D-Glucose 6-phosphate; Pectin; Chitosan; dTDP-glucose; UDP-L-arabinose; GDP-D-mannuronate; alpha-D-Galactose; L-Fucose; UDP-N-acetylmuramate; N-Acetyl-D-galactosamine; UDP-N-acetyl-D-mannosamine; UDP-apiose; Chitobiose; D-Galactosamine; GDP-L-galactose; 1,4-beta-D-Xylan; Arabinan; N-Acetylmuramate; L-Fucose 1-phosphate; UDP-alpha-D-galactofuranose; alpha-D-Xylose 1-phosphate; beta-L-Arabinose 1-phosphate; 1-Phospho-alpha-D-galacturonate; N-Acetyl-D-mannosamine 6-phosphate; N-Acetyl-alpha-D-glucosamine 1-phosphate; UDP-N-acetyl-3-(1-carboxyvinyl)-D-glucosamine; D-Glucuronate 1-phosphate; D-Glucosaminide; alpha-D-Glucosamine 1-phosphate; N-Acetyl-D-galactosamine 6-phosphate; D-Galactosamine 6-phosphate; UDP-6-sulfoquinovose; GDP-L-gulose; alpha-D-Arabinopyranose 1-phosphate; N-Acetylmuramic acid 6-phosphate; GDP-D-arabinopyranose; N-Acetyl-alpha-D-galactosamine 1-phosphate; UDP-L-arabinofuranose; 1,6-Anhydro-N-acetyl-beta-muramate; N-Acetylmuramic acid alpha-1-phosphate; alpha-D-Galactosamine 1-phosphate

Modules complete in this genome
* UDP-Glc biosynthesis, Glc => UDP-Glc (M00549)
* UDP-GlcNAc biosynthesis, prokaryotes, Fru-6P => UDP-GlcNAc (M00909)
* UDP-MurNAc biosynthesis, Fru-6P => UDP-MurNAc (M00995)
* UDP-GlcA/GalA biosynthesis, UDP-Glc => UDP-GlcA => UDP-GalA (M00999)
* UDP-MurNAc biosynthesis, anhMurNAc => UDP-MurNAc (M00996)
* GDP-Man biosynthesis, Fru-6P => GDP-Man (M01000)

Related pathways
* Glycolysis / Gluconeogenesis; Pentose and glucuronate interconversions; Fructose and mannose metabolism; Galactose metabolism; Ascorbate and aldarate metabolism; Starch and sucrose metabolism; Streptomycin biosynthesis; Polyketide sugar unit biosynthesis; Acarbose and validamycin biosynthesis; Lipopolysaccharide biosynthesis; Biosynthesis of various nucleotide sugars; Peptidoglycan biosynthesis
